Ectoine biosynthesis in Pseudomonas orientalis

Class: Amine and polyamine biosynthesis. Proteins placed by automatic annotation (unreviewed entries).

Sub-pathway: L-ectoine from L-aspartate 4-semialdehyde
Step 1 of 3: diaminobutyrate--2-oxoglutarate transaminase (EC 2.6.1.76). Genes: SAMN04490197_4612 (A0A1H2HBP0)
  L-2,4-diaminobutanoate + 2-oxoglutarate = L-aspartate 4-semialdehyde + L-glutamate [RHEA:11160]
